Tetrahydrofolate biosynthesis in Clostridium carboxidivorans P7

Class: Cofactor biosynthesis. Proteins placed by automatic annotation (unreviewed entries).

Sub-pathway: 2-amino-4-hydroxy-6-hydroxymethyl-7,8-dihydropteridine diphosphate from 7,8-dihydroneopterin triphosphate
Step 4 of 4: 2-amino-4-hydroxy-6-hydroxymethyldihydropteridine diphosphokinase (EC 2.7.6.3); dihydroneopterin aldolase (EC 4.1.2.25). Genes: CcarbDRAFT_5301 (C6Q2N3)
  6-hydroxymethyl-7,8-dihydropterin + ATP = (7,8-dihydropterin-6-yl)methyl diphosphate + AMP + H(+) [RHEA:11412]
  7,8-dihydroneopterin = 6-hydroxymethyl-7,8-dihydropterin + glycolaldehyde [RHEA:10540]

Sub-pathway: 7,8-dihydrofolate from 2-amino-4-hydroxy-6-hydroxymethyl-7,8-dihydropteridine diphosphate and 4-aminobenzoate
Step 1 of 2: dihydropteroate synthase (EC 2.5.1.15). Genes: CcarbDRAFT_3400 (C6PX83)
  (7,8-dihydropterin-6-yl)methyl diphosphate + 4-aminobenzoate = 7,8-dihydropteroate + diphosphate [RHEA:19949]
